GMP biosynthesis in Niallia nealsonii

Class: Purine metabolism. Proteins placed by automatic annotation (unreviewed entries).

Sub-pathway: GMP from XMP (L-Gln route)
Step 1 of 1: GMP synthase (glutamine-hydrolyzing) (EC 6.3.5.2). Genes: guaA (CWS01_15695, A0A2N0YZT0)
  XMP + L-glutamine + ATP + H2O = GMP + L-glutamate + AMP + diphosphate + 2 H(+) [RHEA:11680]
